Organism: Calamus simplicifolius
Source: MapMan bin assignment (PLAZA 5.0)

Genes assigned to this bin (3):
- CALSI_Maker00039862
- CALSI_Maker00046982
- CALSI_Maker00012002

MapMan bin: Vesicle trafficking > Golgi-ER retrograde trafficking > Coat protein I (COPI) coatomer machinery > coat protein complex > cargo adaptor F-subcomplex > subunit zeta
Identifier: 22.2.1.1.4.4
Parent bin: Vesicle trafficking > Golgi-ER retrograde trafficking > Coat protein I (COPI) coatomer machinery > coat protein complex > cargo adaptor F-subcomplex
